Organism: Rhodococcus gordoniae. Proteins placed by automatic annotation (unreviewed entries).

Sub-pathway: CO(2) and NH(3) from urea (urease route)
Step 1 of 1: urease (EC 3.5.1.5). Genes: ureC2 (NCTC13296_00858, A0A379LY08)
  urea + 2 H2O + H(+) = hydrogencarbonate + 2 NH4(+) [RHEA:20557]

Pathway: urea degradation (nitrogen metabolism) in Rhodococcus gordoniae.
